# Fluorobenzoate degradation - Cyanobacterium aponinum
KEGG pathway can00364
Organism: Cyanobacterium aponinum (Prokaryotes > Bacteria > Cyanobacteriota > Cyanobacterium)
The steps and any description are KEGG's general ones. This genome's genes are matched to them by orthology.
Class: Metabolism > Xenobiotics biodegradation and metabolism

Reactions:
- 5-Fluoromuconolactone => 2-Maleylacetate. 5-Fluoromuconolactone + H2O <=> 2-Maleylacetate + Hydrofluoric acid (R08120, EC 3.1.1.45). Catalysed by carboxymethylenebutenolidase: Cyan10605_0229.
- 4-Fluoromuconolactone => 2-Maleylacetate. 4-Fluoromuconolactone + H2O <=> 2-Maleylacetate + Hydrofluoric acid (R08121, EC 3.1.1.45). Catalysed by carboxymethylenebutenolidase: Cyan10605_0229.
